Glyoxylate and dicarboxylate metabolism in Gibbsiella quercinecans

Class: Carbohydrate metabolism. Proteins placed by automatic annotation (unreviewed entries).

Member: 2-dehydro-3-deoxy-phosphogluconate aldolase (EC 4.1.2.14). Genes: AWC35_00400 (A0A250AVF3), AWC35_13415 (A0A250B2D2)
  2-dehydro-3-deoxy-6-phospho-D-gluconate = D-glyceraldehyde 3-phosphate + pyruvate [RHEA:17089]
